External stimuli response > temperature > cold response > ICE-CBF cold acclimation transcriptional cascade > transcription factor (ICE1/2)
Oryza alta, MapMan bin assignment (PLAZA 5.0)

Identifier: 26.4.3.4.1
Parent bin: External stimuli response > temperature > cold response > ICE-CBF cold acclimation transcriptional cascade

Genes assigned to this bin (3):
- GWHGAZTO059077
- GWHGAZTO006749
- GWHGAZTO064234
